# Protein translocation > peroxisome > importomer translocation system > receptor export system > Pex1-Pex6 subcomplex > component Pex6

Organism: Allium sativum
Source: MapMan bin assignment (PLAZA 5.0)

Genes assigned to this bin (2):
- Asa7G05672
- Asa7G05683

Identifier: 23.4.1.5.1.2
Parent bin: Protein translocation > peroxisome > importomer translocation system > receptor export system > Pex1-Pex6 subcomplex
